# Cellular respiration > oxidative phosphorylation > cytochrome c > CCM cytochrome c maturation system (system I) > CcmABC complex > ATP-binding component CcmA

Organism: Oryza sativa Kitaake
Source: MapMan bin assignment (PLAZA 5.0)

Genes assigned to this bin (1):
- OsKitaake04g271200

Identifier: 2.4.4.2.1.1
Parent bin: Cellular respiration > oxidative phosphorylation > cytochrome c > CCM cytochrome c maturation system (system I) > CcmABC complex
